Rhodotorula_diobovata_UCD-FST_08-225_GCA_006352295.1-O--247.306813908528 (zoey-rw/soil_microbe_GEMs): Terpenoid backbone biosynthesis
Organism: Rhodotorula diobovata
4 reactions and 3 genes.
The model file names no subsystems; reactions are grouped by the subsystem or pathway that their identifiers have in BiGG, VMH, KEGG or MetaCyc, so a group may be only a fragment of its pathway.

1. Isopentenyl-diphosphate delta3-delta2-isomerase (5.3.3.2)
   isopentenyl diphosphate <=> dimethylallyl diphosphate  (cytosol)
   Genes: TNY21521.1

2. Dimethylallyl-diphosphate:isopentenyl-diphosphate dimethylallyltranstransferase (2.5.1.1)
   dimethylallyl diphosphate + isopentenyl diphosphate => geranyl diphosphate(3-) + diphosphate(3-)  (cytosol)
   Genes: TNY18309.1

3. Geranyl-diphosphate:isopentenyl-diphosphate geranyltrans-transferase (2.5.1.10)
   geranyl diphosphate(3-) + isopentenyl diphosphate => 2-trans,6-trans-farnesyl diphosphate(3-) + diphosphate(3-)  (cytosol)
   Genes: TNY18309.1

4. trans.trans-Farnesyl-diphosphate:isopentenyl-diphosphate farnesyltranstransferase (2.5.1.29)
   2-trans,6-trans-farnesyl diphosphate(3-) + isopentenyl diphosphate => geranylgeranyl diphosphate(3-) + diphosphate(3-)  (cytosol)
   Genes: TNY22002.1

Genes: TNY18309.1, TNY22002.1, TNY21521.1